MapMan bin: Protein homeostasis > ubiquitin-proteasome system > membrane-associated protein degradation > lipid droplet-associated protein degradation (LDAD)
Species: Chenopodium quinoa
Database: MapMan bin assignment (MapMan store resource 546)
Identifier: 19.2.4.4
Parent bin: Protein homeostasis > ubiquitin-proteasome system > membrane-associated protein degradation
Child terms with annotated genes: Protein homeostasis > ubiquitin-proteasome system > membrane-associated protein degradation > lipid droplet-associated protein degradation (LDAD) > substrate-to-CDC48 bridging factor (PUX10) (2)

Protein homeostasis > ubiquitin-proteasome system > membrane-associated protein degradation > lipid droplet-associated protein degradation (LDAD) > substrate-to-CDC48 bridging factor (PUX10) (2):
- aur62007035-ra
- aur62019899-ra
